Pathway: Biosynthesis of unsaturated fatty acids - Phreatobacter stygius
KEGG pathway pstg01040
Organism: Phreatobacter stygius (Prokaryotes > Bacteria > Alphaproteobacteria > Phreatobacter)
The steps and any description are KEGG's general ones. This genome's genes are matched to them by orthology.
Class: Metabolism > Lipid metabolism

## Reactions
- Palmitoyl-CoA => Hexadecanoic acid. Palmitoyl-CoA + H2O <=> CoA + Hexadecanoic acid (R01274, EC 3.1.2.2, 3.1.2.20, 3.1.2.-). Catalysed by acyl-CoA thioesterase I: E8M01_05385, E8M01_10225, E8M01_13830; acyl-CoA thioesterase II: tesB (E8M01_11025).
